Redox homeostasis > glutathione-based redox regulation > glutathione S-transferase activities > class tau glutathione S-transferase
Schrenkiella parvula, MapMan bin assignment (PLAZA 5.0)

Identifier: 10.3.3.3
Parent bin: Redox homeostasis > glutathione-based redox regulation > glutathione S-transferase activities

Genes assigned to this bin (18):
Sp5g25040 Sp5g17440 Sp2g04860 Sp1g15325 Sp4g12180 Sp1g15320 Sp4g12200 Sp1g08970 Sp4g12210 Sp1g15330 Sp1g21640 Sp5g25050 Sp1g40210 Sp4g12190 Sp5g33470 Sp5g25030 Sp5g33450 Sp5g33440
